# RNA biosynthesis > RNA polymerase III-dependent transcription > TFIIIc transcription factor complex

Organism: Malus domestica
Source: MapMan bin assignment (PLAZA 5.0)

RNA biosynthesis > RNA polymerase III-dependent transcription > TFIIIc transcription factor complex > component TFC1/Tau95 (1):
MD15G1143400

RNA biosynthesis > RNA polymerase III-dependent transcription > TFIIIc transcription factor complex > component TFC2/YY1 (2):
MD08G1239600, MD15G1431100

RNA biosynthesis > RNA polymerase III-dependent transcription > TFIIIc transcription factor complex > promotor-binding component TFC3 (2):
- MD09G1184300
- MD11G1308600

RNA biosynthesis > RNA polymerase III-dependent transcription > TFIIIc transcription factor complex > component TFC4/Tau131 (3):
MD09G1155000, MD17G1141000, MD17G1141100

RNA biosynthesis > RNA polymerase III-dependent transcription > TFIIIc transcription factor complex > component TFC7/Tau55 (2):
MD03G1224300 MD11G1243100

Identifier: 15.4.4
Parent bin: RNA biosynthesis > RNA polymerase III-dependent transcription
Child terms with annotated genes: RNA biosynthesis > RNA polymerase III-dependent transcription > TFIIIc transcription factor complex > component TFC1/Tau95 (1); RNA biosynthesis > RNA polymerase III-dependent transcription > TFIIIc transcription factor complex > component TFC2/YY1 (2); RNA biosynthesis > RNA polymerase III-dependent transcription > TFIIIc transcription factor complex > promotor-binding component TFC3 (2); RNA biosynthesis > RNA polymerase III-dependent transcription > TFIIIc transcription factor complex > component TFC4/Tau131 (3); RNA biosynthesis > RNA polymerase III-dependent transcription > TFIIIc transcription factor complex > component TFC7/Tau55 (2)
